# Pag.B13G001175.1.v3.1
Organism: Populus alba x Populus glandulosa

Receptors in cell-cell communication lists:
Pag.A01G002374.8.v3.1: listed by PlantPhoneDB; from orthologs
Pag.A01G002374.9.v3.1: listed by PlantPhoneDB; from orthologs
Pag.A08G001071.1.v3.1: listed by PlantPhoneDB; from orthologs
Pag.A15G000157.1.v3.1: listed by PlantPhoneDB; from orthologs
Pag.A15G000975.1.v3.1: listed by PlantPhoneDB; from orthologs
Pag.A15G000975.2.v3.1: listed by PlantPhoneDB; from orthologs
Pag.B01G002175.8.v3.1: listed by PlantPhoneDB; from orthologs
Pag.B01G002175.9.v3.1: listed by PlantPhoneDB; from orthologs
Pag.B03G001492.1.v3.1: listed by PlantPhoneDB; from orthologs
Pag.B03G001492.2.v3.1: listed by PlantPhoneDB; from orthologs
Pag.B03G001492.4.v3.1: listed by PlantPhoneDB; from orthologs
Pag.B08G001007.1.v3.1: listed by PlantPhoneDB; from orthologs
Pag.B15G000991.1.v3.1: listed by PlantPhoneDB; from orthologs
Pag.B15G000991.2.v3.1: listed by PlantPhoneDB; from orthologs